EIF5A hypusination in Mucor saturninus

Class: Protein modification. Proteins placed by automatic annotation (unreviewed entries).

Member: deoxyhypusine monooxygenase (EC 1.14.99.29). Genes: LIA1 (INT47_002457, A0A8H7V7W6)
  [eIF5A protein]-deoxyhypusine + AH2 + O2 = [eIF5A protein]-hypusine + A + H2O [RHEA:14101]
